Taurine and hypotaurine metabolism - Streptomyces graminofaciens
KEGG pathway sgrf00430
Organism: Streptomyces graminofaciens (Prokaryotes > Bacteria > Actinomycetota > Streptomyces)
Derived from the reference map by orthology, which does not show that the pathway is active here.
Class: Metabolism > Metabolism of other amino acids

Phosphate acetyltransferase-acetate kinase pathway, acetyl-CoA => acetate (module M00579, complete in this genome):
(1) Acetyl-CoA <=> Acetyl phosphate. Acetyl-CoA + Orthophosphate <=> CoA + Acetyl phosphate (R00230, EC 2.3.1.8). Catalysed by phosphate acetyltransferase: SGFS_041840.
(2) Acetyl phosphate <=> Acetate. ATP + Acetate <=> ADP + Acetyl phosphate (R00315, EC 2.7.2.1). Catalysed by acetate kinase: SGFS_002180, SGFS_041850.

Further reactions:
L-Cysteate => Taurine. L-Cysteate <=> Taurine + CO2 (R01682, EC 4.1.1.15). Catalysed by glutamate decarboxylase: SGFS_068520.
2-Oxoglutarate + Taurine => L-Glutamate + Sulfoacetaldehyde. Taurine + 2-Oxoglutarate <=> Sulfoacetaldehyde + L-Glutamate (R01684, EC 2.6.1.55). Catalysed by taurine---2-oxoglutarate transaminase: SGFS_066820.
L-Glutamate => 2-Oxoglutarate. L-Glutamate + NAD+ + H2O <=> 2-Oxoglutarate + Ammonia + NADH + H+ (R00243, EC 1.4.1.2). Catalysed by glutamate dehydrogenase: SGFS_049490.
Taurine => 5-L-Glutamyl-taurine. (5-L-Glutamyl)-peptide + Taurine <=> Peptide + 5-L-Glutamyl-taurine (R01687, EC 2.3.2.2). Catalysed by gamma-glutamyltranspeptidase / glutathione hydrolase: SGFS_030500, SGFS_030650.
L-Alanine <=> Pyruvate. L-Alanine + NAD+ + H2O <=> Pyruvate + Ammonia + NADH + H+ (R00396, EC 1.4.1.1). Catalysed by alanine dehydrogenase: SGFS_089290.
3-Sulfino-L-alanine => Hypotaurine. 3-Sulfino-L-alanine <=> Hypotaurine + CO2 (R02466, EC 4.1.1.15). Catalysed by glutamate decarboxylase: SGFS_068520.

Compounds on the reference map, across all species:
Pyruvate; Acetyl-CoA; L-Glutamate; 2-Oxoglutarate; Acetate; L-Alanine; Acetaldehyde; Sulfite; L-Cysteine; Acetyl phosphate; Taurine; L-Cysteate; Hypotaurine; Sulfoacetaldehyde; 3-Sulfino-L-alanine; Cysteamine; Taurocyamine; N-Phosphotaurocyamine; Taurocholate; 2-Hydroxyethanesulfonate; 5-L-Glutamyl-taurine; Aminoacetaldehyde; Sulfoacetate; Sulfoacetyl-CoA

Modules complete in this genome:
Phosphate acetyltransferase-acetate kinase pathway, acetyl-CoA => acetate (M00579)

Related pathways:
Cysteine and methionine metabolism; Cyanoamino acid metabolism; Glutathione metabolism; Pyruvate metabolism; Sulfur metabolism
